EMBL GEMs Microtetraspora malaysiensis NBRC 100735, a genome-scale metabolic model of Microtetraspora malaysiensis NBRC 100735: subsystems with one or two reactions
The model file names no subsystems; reactions are grouped by the subsystem or pathway that their identifiers have in BiGG, VMH, KEGG or MetaCyc, so a group may be only a fragment of its pathway.

Glycolysis
- ATP + 2 H+ + 2-Dehydro-D-gluconate => ADP + 6-Phospho-2-dehydro-D-gluconate in the cytosol. Dehydrogluconokinase (EC 2.7.1.13), encoded by WP_067124830.1.
- Nicotinamide adenine dinucleotide phosphate - reduced + 6-Phospho-2-dehydro-D-gluconate <=> 6-Phospho-D-gluconate + 2 H+ + Nicotinamide adenine dinucleotide phosphate in the cytosol. Phosphogluconate 2 dehydrogenase (EC 1.1.1.43), encoded by WP_067133337.1.

Ubiquinone and other terpenoid-quinone biosynthesis
- 2-Oxoglutarate + H+ + Isochorismate => 2-Succinyl-6-hydroxy-2,4-cyclohexadiene-1-carboxylate + CO2 + Pyruvate in the cytosol. 2 succinyl 6 hydroxy 2 4 cyclohexadiene 1 carboxylate synthase (EC 2.2.1.9, 2.5.1.64, 4.1.1.71), encoded by WP_067133597.1.

Benzoate degradation
- Coenzyme A + 3-Oxoadipyl-CoA => Acetyl-CoA + Succinyl-CoA in the cytosol. 3-oxoadipyl-CoA thiolase (EC 2.3.1.174), encoded by WP_067131971.1 or WP_067135704.1.

Urea cycle and metabolism of amino groups
- 4-Aminobutanal + H2O + Nicotinamide adenine dinucleotide phosphate => 4-Aminobutanoate + 2 H+ + Nicotinamide adenine dinucleotide phosphate - reduced in the cytosol. 4-Aminobutyraldehyde:NAD+ oxidoreductase (EC 1.2.1.3), encoded by WP_067140733.1.

Pentose and glucuronate interconversions
- 2 H2O + Alpha-L-Arabinan (3 subunits) => 3 L-Arabinose in the extracellular space. Alpha-N-arabinofuranosidase, encoded by WP_067139603.1.

Aminosugars metabolism
- N-Acetyl-D-glucosamine 6-phosphate <=> N-Acetyl-D-glucosamine 1-phosphate in the cytosol. Phosphoacetylglucosamine mutase (EC 5.4.2.3), encoded by WP_067129993.1.

Carbohydrate Metabolism
- (S)-2-Acetolactate + H+ => CO2 + R Acetoin in the cytosol. Acetolactate decarboxylase (EC 4.1.1.5), no gene assigned.

Nucleotide Metabolism
- AMP + Inorganic triphosphate <=> ADP + Diphosphate in the cytosol. Adenylate kinase (Inorganic triphosphate) (EC 2.7.4.3), encoded by WP_067130026.1.
- ATP + Ammonium + UTP => ADP + CTP + 2 H+ + Phosphate in the cytosol. CTP synthase  NH3 (EC 6.3.4.2), encoded by WP_067128694.1.

Nucleotides
- DAMP + DATP <=> 2 DADP in the cytosol. Adenylate kinase (d form), encoded by WP_067130026.1.
- ATP + H+ + Sulfate => Adenosine 5'-phosphosulfate + Diphosphate in the cytosol. Sulfate adenylyltransferase (EC 2.7.7.4), encoded by WP_067135324.1 and WP_067135326.1.

Purine synthesis
- Adenosine + GTP => AMP + GDP + H+ in the cytosol. Adenosine kinase, encoded by WP_067128136.1.
- Adenosine + DGTP => AMP + DGDP + H+ in the cytosol. Adenosine kinase, encoded by WP_067128136.1.

Thiamine metabolism
- 5-amino-1-(5-phospho-D-ribosyl)imidazole + 2 H+ => 4-Amino-5-hydroxymethyl-2-methylpyrimidine + Glycolaldehyde + Phosphate in the cytosol. 4 amino 5 hydroxymethyl 2 methylpyrimidine synthetase, no gene assigned.
- H2O + Thiamin => 4-Amino-5-hydroxymethyl-2-methylpyrimidine + 4-Methyl-5-(2-hydroxyethyl)-thiazole + H+ in the cytosol. Thiaminase (EC 3.5.99.2), encoded by WP_067138299.1 or WP_067139086.1.

Coenzymes and prosthetic groups
- 5-amino-1-(5-phospho-D-ribosyl)imidazole + H2O => 4-Amino-5-hydroxymethyl-2-methylpyrimidine + Glycolaldehyde + 0.5 O2 + Phosphate in the cytosol. 4 amino 5 hydroxymethyl 2 methylpyrimidine synthetase, no gene assigned.
- Dethiobiotin + 2 Sulfur => Biotin + H+ + Hydrogen sulfide in the cytosol. Biotin synthase (EC 2.8.1.6), encoded by WP_067140639.1.

IMP Biosynthesis
- 5-amino-1-(5-phospho-D-ribosyl)imidazole + CO2 <=> 5-amino-1-(5-phospho-D-ribosyl)imidazole-4-carboxylate + H+ in the cytosol. Phosphoribosylaminoimidazole carboxylase (EC 4.1.1.21), encoded by (WP_067129363.1 and WP_084258713.1) or (WP_067129489.1 and WP_084258713.1).

Ubiquinone Biosynthesis
- 2-Demethylmenaquinone 8 + S-Adenosyl-L-methionine + H+ => S-Adenosyl-L-homocysteine + Menaquinol 8 in the cytosol. S-adenosylmethione:2-demthylmenaquinone methyltransferase (menaquinone 8), encoded by WP_067136713.1.

ATP-driven transport
- ATP [cytosol] + H2O [cytosol] + L-Arginine [extracellular space] => ADP [cytosol] + L-Arginine [cytosol] + H+ [cytosol] + Phosphate [cytosol]. L-arginine transport via ABC system (EC 3.6.3.21), encoded by WP_067134359.1 and WP_067138654.1 and WP_067143242.1.
- ATP [cytosol] + H2O [cytosol] + L-Lysine [extracellular space] => ADP [cytosol] + H+ [cytosol] + L-Lysine [cytosol] + Phosphate [cytosol]. L-lysine transport via ABC system (EC 3.6.3.21), encoded by WP_067128540.1.

Urea cycle/amino group metabolism
- L-Arginine + H2O => Ornithine + Urea in the cytosol. Arginase (EC 3.5.3.1), encoded by WP_067136454.1.

Cellulose Metabolism
- H2O + Cellulose (n=4 repeating units) => 2 Cellobiose in the cytosol. Celluase, no gene assigned.
- 2 H2O + Cellulose (n=6 repeating units) => 3 Cellobiose in the cytosol. Celluase, no gene assigned.

Other Amino Acid Metabolism
- Choline + Nicotinamide adenine dinucleotide => Betaine aldehyde + H+ + Nicotinamide adenine dinucleotide - reduced in the cytosol. Choline dehydrogenase (EC 1.1.1.1), encoded by WP_067144228.1.
- D-Alanine + H2O + O2 => Hydrogen peroxide + Ammonium + Pyruvate in the cytosol. D amino acid oxidase (EC 1.4.3.3), encoded by WP_084258781.1.

Secondary transporters
- 2-Dehydro-3-deoxy-D-gluconate [extracellular space] + H+ [extracellular space] <=> 2-Dehydro-3-deoxy-D-gluconate [cytosol] + H+ [cytosol]. 2-dehydro-3-deoxy-D-gluconate transport via proton symport, reversible, no gene assigned.
- H+ [extracellular space] + D-Sorbitol [extracellular space] => H+ [cytosol] + D-Sorbitol [cytosol]. D sorbitol transport in via proton symport, no gene assigned.

Folate biosynthesis
- Dihydroneopterin => Glycolaldehyde + 2 Amino 4 hydroxy 6 hydroxymethyl 7 8 dihydropteridine in the cytosol. Dihydroneopterin aldolase, no gene assigned.

UTP/CTP de novo Synthesis
- (S)-Dihydroorotate + Menaquinone 6 <=> Orotate + Menaquinol 6 in the cytosol. DHORD3 (EC 1.3.3.1), encoded by WP_067137890.1.

Riboflavin metabolism
- GTP + 3 H2O => Formate + 2 H+ + Diphosphate + 2 5 Diamino 6 hydroxy 4 5 phosphoribosylamino pyrimidine in the cytosol. GTP cyclohydrolase II, encoded by WP_067128404.1.
- H+ + H2O + 2 5 Diamino 6 hydroxy 4 5 phosphoribosylamino pyrimidine => 5-Amino-6-(5'-phosphoribosylamino)uracil + Ammonium in the cytosol. Diaminohydroxyphosphoribosylaminopyrimidine deaminase, encoded by WP_067128971.1.

Methane metabolism
- Formate + Nicotinamide adenine dinucleotide => CO2 + Nicotinamide adenine dinucleotide - reduced in the cytosol. Formate dehydrogenase (EC 1.2.1.2), encoded by WP_067130393.1 and WP_084259108.1.

Respiratory chain
- Nicotinamide adenine dinucleotide phosphate + Reduced ferredoxin <=> H+ + Nicotinamide adenine dinucleotide phosphate - reduced + Oxidized ferredoxin in the cytosol. FRDO (EC 1.18.1.2), encoded by WP_067142819.1 and WP_067142822.1.
- D-Lactate + Menaquinone 6 => Pyruvate + Menaquinol 6 in the cytosol. LDH D1, no gene assigned.

One carbon pool by folate
- 5,6,7,8-Tetrahydrofolate + S Aminomethyldihydrolipoylprotein => 5,10-Methylenetetrahydrofolate + Ammonium + Dihydrolipolprotein in the cytosol. Glycine cleavage complex (EC 2.1.2.10), encoded by WP_067124814.1.

Glucan Metabolism
- 3 H2O + Beta-1,3/1,4-glucan (Barley, n=4, Glc beta1->3,4 Glc) => 4 D-Glucose in the cytosol. Glucan hydrolysis by beta-1,4- and beta-1,3 glucosidase, encoded by WP_067137212.1.
- 5 H2O + Beta-1,3/1,4-glucan (Barley, n=6, Glc beta1->3,4 Glc) => 6 D-Glucose in the cytosol. Glucan hydrolysis by beta-1,4- and beta-1,3 glucosidase, encoded by WP_067137212.1.

Glyoxylate Metabolism
- ATP + (R)-Glycerate => 3-Phospho-D-glycerate + ADP + H+ in the cytosol. Glycerate kinase (EC 2.7.1.31), encoded by WP_084258640.1.
- Glyoxylate + H+ + Nicotinamide adenine dinucleotide - reduced => Glycolate + Nicotinamide adenine dinucleotide in the cytosol. Glycolate dehydrogenase (NAD) (EC 1.1.1.79), encoded by WP_067140406.1.

Glutathione metabolism
- 2 Reduced glutathione + Hydrogen peroxide => Oxidized glutathione + 2 H2O in the cytosol. Glutathione peridoxase (EC 1.11.1.9), encoded by WP_067142357.1.

Terpenoid backbone biosynthesis
- Hydroxymethylglutaryl CoA => Acetoacetate + Acetyl-CoA in the cytosol. Hydroxymethylglutaryl-CoA lyase (EC 4.1.3.4), encoded by WP_067142252.1.

Channel-type facilitator
- Potassium [cytosol] + H+ [extracellular space] => H+ [cytosol] + Potassium [extracellular space]. Potassium transport out via proton antiport, encoded by WP_067135742.1.

Laminarine Metabolism
- H2O + Laminaribiose => 2 D-Glucose in the cytosol. Laminaribiase, encoded by WP_067137212.1.

Inositol phosphate metabolism
- D-Glucose 6-phosphate => 1D-myo-Inositol 1-phosphate in the cytosol. Myo Inositol 1 phosphate synthase (EC 5.5.1.4), encoded by WP_067137599.1.

1 2 Propanediol Catabolism
- Coenzyme A + Nicotinamide adenine dinucleotide + Propanal <=> H+ + Nicotinamide adenine dinucleotide - reduced + Propanoyl-CoA in the cytosol. Methylmalonate-semialdehyde dehydrogenase (propanol) (EC 1.2.1.87), encoded by WP_067133070.1.

Inositol Metabolism
- Coenzyme A + Malonate semialdehyde + Nicotinamide adenine dinucleotide => Acetyl-CoA + CO2 + Nicotinamide adenine dinucleotide - reduced in the cytosol. Methylmalonate-semialdehyde dehydrogenase (malonic semialdehyde) (EC 1.2.1.27), encoded by WP_067133070.1.

Sugar Metabolism
- Maltoheptaose => Maltooligosyltrehalose in the cytosol. MOTS, encoded by WP_084258302.1.
- H2O + Maltooligosyltrehalose => Maltopentaose + Trehalose in the cytosol. MOTH, encoded by WP_067126072.1.

Nicotinate and nicotinamide metabolism
- H+ + Nicotinate + 5-Phospho-alpha-D-ribose 1-diphosphate => Nicotinate D-ribonucleotide + Diphosphate in the cytosol. NAPRTase (EC 2.4.2.11), encoded by WP_067124920.1.

Purine metabolism
- ATP + IDP => ADP + ITP in the cytosol. Nucleoside diphosphate kinase  ATPIDP (EC 2.7.4.6), encoded by WP_084258756.1.

Other
- H+ + Ammonia <=> Ammonium in the cytosol. Ammomnium proton dissociation, spontaneous (no gene).

Biomass and maintenance functions
- ATP + H2O => ADP + H+ + Phosphate in the cytosol. Nucleoside-triphosphatase (ATP) (EC 3.6.4.9), encoded by WP_067125888.1 or WP_067131803.1 or WP_067136646.1.
- ATP + H2O => ADP + H+ + Phosphate in the cytosol. ATP maintenance requirement (EC 3.6.1.15, 3.6.1.3, 3.6.1.5), spontaneous (no gene).

Nitrite metabolism
- Nitrate + Reduced thioredoxin => H2O + Nitrite + Oxidized thioredoxin in the cytosol. NTRARz, encoded by WP_067131479.1.

Photorespiration/Glyoxylate Degredation
- H+ + Oxalate => CO2 + Formate in the cytosol. Oxalate decarboxylase (EC 4.1.1.2), encoded by WP_067127562.1.

Gluconeogenesis
- H+ + Pyruvate + Lipoamide => CO2 + S-Acetyldihydrolipoamide in the cytosol. Pyruvate dehydrogenase (lipoamide) (EC 1.2.4.1), encoded by WP_067144184.1 or WP_084258834.1 or (WP_067137922.1 and WP_067137924.1).
- Coenzyme A + S-Acetyldihydrolipoamide <=> Acetyl-CoA + Dihydrolipoamide in the cytosol. Pyruvate dehydrogenase (dihydrolipoamide) reversible (EC 2.3.1.12), no gene assigned.

CoA Biosynthesis
- D-4'-Phosphopantothenate + ATP + L-Cysteine => N-((R)-4-Phosphopantothenoyl)-L-cysteine + AMP + H+ + Diphosphate in the cytosol. 4'-Phosphopantothenate:L-cysteine ligase (EC 6.3.2.5), encoded by WP_067128344.1.

Vitamin B6 metabolism
- O2 + Pyridoxine => Hydrogen peroxide + Pyridoxal in the cytosol. Pyridoxine oxidase (EC 1.4.3.5), encoded by WP_067130172.1 or WP_067137160.1.

Pyridoxine Metabolism
- 2 Hydrogen peroxide + Pyridoxamine => 2 H2O + Ammonium + 0.5 O2 + Pyridoxal in the cytosol. Pyridoxal oxidase (EC 1.4.3.5), encoded by WP_067130172.1 or WP_067137160.1.

Alternate Carbon source
- H2O + Raffinose => D-Fructose + Melibiose in the periplasm. Raffinose hydrolase (EC 3.2.1.26), no gene assigned.

Cofactor Metabolism
- Isochorismate + Succinic semialdehyde => 2-Succinyl-6-hydroxy-2,4-cyclohexadiene-1-carboxylate + Pyruvate in the cytosol. SHCHCS, encoded by WP_067133597.1.
- Fe2+ + Sirohydrochlorin 2 => 2 H+ + Siroheme in the cytosol. SHCHF2, encoded by WP_067141130.1.

Oxidoreduction of electron transfer metabolites
- H+ + Nicotinamide adenine dinucleotide phosphate - reduced + Succinyl-CoA <=> Coenzyme A + Nicotinamide adenine dinucleotide phosphate + Succinic semialdehyde in the cytosol. Succinyl-coA reductase (NADPH) (EC 1.2.1.76), encoded by WP_067126509.1.

Lipopolysaccharide biosynthesis
- DTDP-L-rhamnose + Nicotinamide adenine dinucleotide phosphate <=> DTDP-4-dehydro-6-deoxy-L-mannose + H+ + Nicotinamide adenine dinucleotide phosphate - reduced in the cytosol. DTDP-4-dehydrorhamnose reductase (EC 1.1.1.133), no gene assigned.

Cofactor and Prosthetic Group Metabolism
- Hydrogen peroxide + Reduced thioredoxin => 2 H2O + Oxidized thioredoxin in the cytosol. Hydrogen peroxide reductase (thioredoxin) (EC 1.11.1.16), encoded by WP_067142357.1 or (WP_067124848.1 and WP_067132231.1) or (WP_067124848.1 and WP_067133492.1) or (WP_067124848.1 and WP_067137580.1) or (WP_067124848.1 and WP_067138515.1).

Tryptophan metabolism
- 2-Oxoglutarate + L-Tryptophan <=> L-Glutamate + Indolepyruvate in the cytosol. Tryptophan transaminase (EC 2.6.1.27), encoded by WP_067134668.1 or WP_067137461.1 or WP_067143626.1 or WP_084259296.1.

UREA CYCLE
- 2 H+ + H2O + Urea => CO2 + 2 Ammonium in the cytosol. Urease (EC 3.5.1.5), encoded by (WP_067133425.1 and WP_067133430.1 and WP_067135054.1) or (WP_067135052.1 and WP_067135054.1 and WP_067135056.1).